Organism: Crucibulum laeve. Proteins placed by automatic annotation (unreviewed entries).

Member: molybdopterin molybdotransferase (EC 2.10.1.1); molybdopterin adenylyltransferase (EC 2.7.7.75). Genes: BDQ12DRAFT_675753 (A0A5C3MRG3)
  adenylyl-molybdopterin + molybdate = Mo-molybdopterin + AMP + H(+) [RHEA:35047]
  molybdopterin + ATP + H(+) = adenylyl-molybdopterin + diphosphate [RHEA:31331]
Member: GTP 3',8-cyclase (EC 4.1.99.22). Genes: BDQ12DRAFT_677225 (A0A5C3MAA6)
  GTP + AH2 + S-adenosyl-L-methionine = (8S)-3',8-cyclo-7,8-dihydroguanosine 5'-triphosphate + 5'-deoxyadenosine + L-methionine + A + H(+) [RHEA:49576]
Other members. Genes: BDQ12DRAFT_680707 (A0A5C3M5V9)

Pathway: molybdopterin biosynthesis (cofactor biosynthesis) in Crucibulum laeve.
